D-ribose degradation in Leptolyngbya iicbica LK

Class: Carbohydrate metabolism. Proteins placed by automatic annotation (unreviewed entries).

Sub-pathway: D-ribose 5-phosphate from beta-D-ribopyranose
Step 2 of 2: ribokinase (EC 2.7.1.15). Genes: rbsK (DYY88_22135, A0A4Q7E0N3)
  D-ribose + ATP = D-ribose 5-phosphate + ADP + H(+) [RHEA:13697]
